Siroheme biosynthesis in Ophiocordyceps polyrhachis-furcata BCC 54312

Class: Porphyrin-containing compound metabolism. Proteins placed by automatic annotation (unreviewed entries).

Sub-pathway: sirohydrochlorin from precorrin-2
Step 1 of 1: precorrin-2 dehydrogenase (EC 1.3.1.76). Genes: L249_4995 (A0A367L3J1)
  precorrin-2 + NAD(+) = sirohydrochlorin + NADH + 2 H(+) [RHEA:15613]
